Sec pathway in Candidate division SR1 bacterium Aalborg AAW-1

Genome GCA_001007975.1 (Other_Bacteria); 3 of 9 orthologous groups present.

- SecA, Preprotein translocase subunit SecA (COG0653): XF24_00154 (AKH32519.1, 1091 aa)
- SecY, Preprotein translocase subunit SecY (COG0201): XF24_00526 (AKH32855.1, 442 aa)
- YidC, Membrane protein insertase Oxa1/YidC/SpoIIIJ (COG0706): XF24_00325 (AKH32677.1, 266 aa)
Not found in this genome: SecB (COG1952), SecE (COG0690), SecG (COG1314), Srp (COG0541), FtsY (COG0552), Oxa1 (COG1422)
